Organism: Vibrio viridaestus. Proteins placed by automatic annotation (unreviewed entries).

Other members. Genes: nirD (EES38_21125, A0A3N9TAM8), EES38_17220 (A0A3N9TCQ5)

Pathway: nitrate reduction (assimilation) (nitrogen metabolism) in Vibrio viridaestus.
